Histidine biosynthesis in alpha proteobacterium HIMB5

Genome GCA_000299095.1 (Alphaproteobacteria); 9 of 11 orthologous groups present.

- PrsA, Phosphoribosylpyrophosphate synthetase (COG0462; EC 2.7.6.1): HIMB5_00001580 (AFS46930.1, 310 aa)
  D-ribose 5-phosphate + ATP = 5-phospho-alpha-D-ribose 1-diphosphate + AMP + H(+)
- HisG, ATP phosphoribosyltransferase (COG0040; EC 2.4.2.17): HIMB5_00012230 (AFS47967.1, 229 aa)
  1-(5-phospho-beta-D-ribosyl)-ATP + diphosphate = 5-phospho-alpha-D-ribose 1-diphosphate + ATP
- HisI2, Phosphoribosyl-ATP pyrophosphohydrolase (COG0140; EC 3.6.1.31): HIMB5_00013880 (AFS48126.1, 90 aa)
  1-(5-phospho-beta-D-ribosyl)-ATP + H2O = 1-(5-phospho-beta-D-ribosyl)-5'-AMP + diphosphate + H(+)
- HisI1, Phosphoribosyl-AMP cyclohydrolase (COG0139; EC 3.5.4.19): HIMB5_00008870 (AFS47639.1, 155 aa)
  1-(5-phospho-beta-D-ribosyl)-5'-AMP + H2O = 1-(5-phospho-beta-D-ribosyl)-5-[(5-phospho-beta-D-ribosylamino)methylideneamino]imidazole-4-carboxamide
- HisA, Phosphoribosylformimino-5-aminoimidazole carboxamide ribonucleotide (ProFAR) isomerase (COG0106; EC 5.3.1.16): HIMB5_00013860 (AFS48124.1, 241 aa)
  1-(5-phospho-beta-D-ribosyl)-5-[(5-phospho-beta-D-ribosylamino)methylideneamino]imidazole-4-carboxamide = 5-[(5-phospho-1-deoxy-D-ribulos-1-ylimino)methylamino]-1-(5-phospho-beta-D-ribosyl)imidazole-4-carboxamide
- HisF, Imidazole glycerol-phosphate, synthase subunit (COG0107; EC 4.3.2.10): HIMB5_00013870 (AFS48125.1, 251 aa)
  5-[(5-phospho-1-deoxy-D-ribulos-1-ylimino)methylamino]-1-(5-phospho-beta-D-ribosyl)imidazole-4-carboxamide + L-glutamine = D-erythro-1-(imidazol-4-yl)glycerol 3-phosphate + 5-amino-1-(5-phospho-beta-D-ribosyl)imidazole-4-carboxamide + L-glutamate + H(+)
- HisH, Imidazole glycerol-phosphate synthase, glutamine amidotransferase subunit (COG0118; EC 4.3.2.10): HIMB5_00013850 (AFS48123.1, 208 aa)
  5-[(5-phospho-1-deoxy-D-ribulos-1-ylimino)methylamino]-1-(5-phospho-beta-D-ribosyl)imidazole-4-carboxamide + L-glutamine = D-erythro-1-(imidazol-4-yl)glycerol 3-phosphate + 5-amino-1-(5-phospho-beta-D-ribosyl)imidazole-4-carboxamide + L-glutamate + H(+)
- HisB2, Imidazole glycerol-phosphate dehydratase (COG0131; EC 4.2.1.19): HIMB5_00013840 (AFS48122.1, 196 aa)
  D-erythro-1-(imidazol-4-yl)glycerol 3-phosphate = 3-(imidazol-4-yl)-2-oxopropyl phosphate + H2O
- HisD, Histidinol dehydrogenase (COG0141; EC 1.1.1.23): HIMB5_00003860 (AFS47155.1, 428 aa), HIMB5_00012300 (AFS47972.1, 428 aa)
  L-histidinol + 2 NAD(+) + H2O = L-histidine + 2 NADH + 3 H(+)
Not found in this genome: HisB1/GmhB (COG0241), HIS2 (COG1387)
